L-histidine degradation into L-glutamate in Anabas testudineus

Class: Amino-acid degradation. Proteins placed by automatic annotation (unreviewed entries).

Sub-pathway: N-formimidoyl-L-glutamate from L-histidine
Step 1 of 3: histidine ammonia-lyase (EC 4.3.1.3). Genes: HAL (A0A3Q1J2S0)
  L-histidine = trans-urocanate + NH4(+) [RHEA:21232]
Step 2 of 3: urocanate hydratase (EC 4.2.1.49). Genes: UROC1 (A0A7N6AVU8)
  4-imidazolone-5-propanoate = trans-urocanate + H2O [RHEA:13101]
Step 3 of 3: imidazolonepropionase (EC 3.5.2.7). Genes: AMDHD1 (A0A3Q1JD32)
  4-imidazolone-5-propanoate + H2O = N-formimidoyl-L-glutamate [RHEA:23660]

Not placed at a step:
Other members. Genes: UROC1 (A0A3Q1HAI8), FTCD (A0A7N6ASR7)
